Organism: Granulibacter bethesdensis CGDNIH1, genome GCF_000014285.2 (Alphaproteobacteria); 12 of 12 orthologous groups of one pathway present.

- ModA, ABC-type molybdate transport system, periplasmic component (COG0725): GBCGDNIH1_RS23145 (WP_043453127.1, 249 aa)
- ModB, ABC-type molybdate transport system, permease component (COG4149): GBCGDNIH1_RS23140 (WP_043453126.1, 233 aa)
- ModC, ABC-type molybdate transport system, ATPase component (COG4148): GBCGDNIH1_RS23135 (WP_232449653.1, 372 aa)
- MoaA, GTP 3',8-cyclase MoaA (COG2896; EC 4.1.99.22): GBCGDNIH1_RS15385 (WP_025318263.1, 332 aa)
- MoaC, Molybdenum cofactor biosynthesis enzyme MoaC (COG0315; EC 4.6.1.17): GBCGDNIH1_RS16560 (WP_050748407.1, 173 aa)
- MoaE, Molybdopterin synthase catalytic subunit MoaE (COG0314; EC 2.8.1.12): GBCGDNIH1_RS22950 (WP_011632787.1, 162 aa)
- MoaD, Molybdopterin synthase sulfur carrier subunit MoaD (COG1977; EC 2.8.1.12): GBCGDNIH1_RS22945 (WP_011632786.1, 87 aa)
- MobA, Molybdopterin-guanine dinucleotide biosynthesis protein A (COG0746; EC 2.7.7.77): GBCGDNIH1_RS24370 (WP_043453217.1, 224 aa)
- MobB, Molybdopterin-guanine dinucleotide biosynthesis adapter protein (COG1763): GBCGDNIH1_RS22935 (WP_011632784.1, 189 aa)
- ThiF, Molybdopterin biosynthesis adenylyltransferase (COG0476; EC 2.7.7.80): GBCGDNIH1_RS23095 (WP_043453121.1, 259 aa)
- MoeA, Molybdopterin Mo-transferase (COG0303; EC 2.10.1.1): GBCGDNIH1_RS16555 (WP_011631524.1, 400 aa), GBCGDNIH1_RS17105 (WP_011631632.1, 547 aa)
- MoaB, Molybdopterin adenylyltransferase MoaB/MogA (COG0521; EC 2.7.7.75): GBCGDNIH1_RS21780 (WP_025318619.1, 176 aa)

Pathway or system: Molybdopterin biosynthesis.
